Hexose metabolism in Hallella multisaccharivorax DSM 17128

Class: Carbohydrate metabolism. Proteins placed by automatic annotation (unreviewed entries).

Member: aldose 1-epimerase (EC 5.1.3.3). Genes: Premu_2630 (F8NBM2), Premu_2668 (F8NC51)
  alpha-D-glucose = beta-D-glucose [RHEA:10264]
